Pathway: magnesium salicylate pharmacodynamics pathway
Species: Pan paniscus
Database: Rat Genome Database Pathway Ontology annotations
Identifier: PW:0002530
Parent terms: is a magnesium salicylate drug pathway
Evidence codes: ISO sequence orthology

Genes annotated directly: ISO from SMPDB (27):
AKR1C3, ALOX12, ALOX12B, ALOX15, ALOX5, CBR1, CYP2B6, CYP2C8, CYP2E1, CYP2J2, CYP2U1, CYP4A11, CYP4F3, CYP4F8, EPHX2, GGT1, GPX1, LOC100971127, LTA4H, LTC4S, PRXL2B, PTGDS, PTGES, PTGIS, PTGS1,
PTGS2, TBXAS1
